1,6-anhydro-N-acetylmuramate degradation in Colwellia ponticola

Class: Amino-sugar metabolism. Proteins placed by automatic annotation (unreviewed entries).

Member: anhydro-N-acetylmuramic acid kinase (EC 2.7.1.170). Genes: anmK (FCS21_02865, A0A8H2JQ83)
  1,6-anhydro-N-acetyl-beta-muramate + ATP + H2O = N-acetyl-D-muramate 6-phosphate + ADP + H(+) [RHEA:24952]
Member: N-acetylmuramic acid 6-phosphate etherase (EC 4.2.1.126). Genes: murQ (FCS21_15100, A0A8H2JJK8)
  N-acetyl-D-muramate 6-phosphate + H2O = N-acetyl-D-glucosamine 6-phosphate + (R)-lactate [RHEA:26410]
